Redox homeostasis > ascorbate-based redox regulation > ascorbate metabolism > L-galactose biosynthesis pathway > GDP-D-mannose pyrophosphorylase (VTC1)
Lactuca sativa, MapMan bin assignment (PLAZA 5.0)

Identifier: 10.5.6.1.3
Parent bin: Redox homeostasis > ascorbate-based redox regulation > ascorbate metabolism > L-galactose biosynthesis pathway

Genes assigned to this bin (2):
- Lsat_1_v5_gn_2_117921
- Lsat_1_v5_gn_9_63521
